One subsystem of KBase model GCF_000025665.1, a genome-scale metabolic model of Aciduliprofundum boonei T469: 11 reactions and 9 genes.
The model file names no subsystems; reactions are grouped by the subsystem or pathway that their identifiers have in BiGG, VMH, KEGG or MetaCyc, so a group may be only a fragment of its pathway.

- NAD + L-Aspartate -> NADH + 2 H+ + Iminoaspartate in the cytosol. L-aspartate:NAD+ oxidoreductase (deaminating) (EC 1.4.1.21), encoded by nadX. KEGG R07410.
- Glycerone-phosphate + Iminoaspartate -> 2 H2O + Phosphate + Quinolinate in the cytosol. glycerone phosphate:iminosuccinate alkyltransferase (cyclizing) (EC 2.5.1.72), encoded by nadA. KEGG R04292.
- H+ + PRPP + Quinolinate -> CO2 + PPi + Nicotinate ribonucleotide in the cytosol. Nicotinate-nucleotide:pyrophosphate phosphoribosyltransferase (carboxylating) (EC 2.4.2.19), encoded by nadC. KEGG R03348.
- PPi + Nicotinate ribonucleotide <-> PRPP + Niacin in the cytosol. Nicotinate D-ribonucleotide:diphosphate phosphoribosyltransferase (EC 2.4.2.11), encoded by ABOO_RS06625. KEGG R01724.
- ATP + Nicotinate ribonucleotide -> PPi + Deamido-NAD in the cytosol. ATP:nicotinamide-nucleotide adenylyltransferase (EC 2.7.7.1, 2.7.7.18), no gene assigned. KEGG R03005.
- ATP + NH3 + Deamido-NAD -> NAD + PPi + AMP + 2 H+ in the cytosol. deamido-NAD+:ammonia ligase (AMP-forming) (EC 6.3.1.5, 6.3.5.1), encoded by ABOO_RS05925. KEGG R00189.
- H2O + Nicotinamide -> NH3 + Niacin in the cytosol. Nicotinamide amidohydrolase (EC 3.5.1.19, 3.5.1.4), encoded by ABOO_RS06630. KEGG R01268.
- ATP + Nicotinamide ribonucleotide <-> NAD + PPi in the cytosol. ATP:nicotinamide-nucleotide adenylyltransferase (EC 2.7.7.1, 2.7.7.18), encoded by ABOO_RS04190. KEGG R00137.
- NADP + L-Aspartate -> NADPH + 2 H+ + Iminoaspartate in the cytosol. L-aspartate:NADP+ oxidoreductase (deaminating) (EC 1.4.1.21), encoded by nadX. KEGG R07407.
- ATP + NAD <-> NADP + ADP + H+ in the cytosol. ATP:NAD+ 2'-phosphotransferase (EC 2.7.1.23), encoded by ABOO_RS00415. KEGG R00104.
- O2 + L-Aspartate -> H2O2 + H+ + Iminoaspartate in the cytosol. L-aspartate:oxygen oxidoreductase (EC 1.4.3.16), encoded by ABOO_RS04965. KEGG R00481.

Genes: nadA, nadX, nadC, ABOO_RS06630, ABOO_RS04190, ABOO_RS06625, ABOO_RS00415, ABOO_RS04965, ABOO_RS05925

Subsystem: Nicotinate and nicotinamide metabolism